Purine biosynthesis in archaeon GW2011 AR20

Genome GCA_000830315.1 (Other_Archaea); 2 of 20 orthologous groups present.

- PurK, Phosphoribosylaminoimidazole carboxylase (NCAIR synthetase) (COG0026; EC 6.3.4.18): QT11_C0001G0043 (AJF62202.1, 389 aa)
  5-amino-1-(5-phospho-beta-D-ribosyl)imidazole + hydrogencarbonate + ATP = 5-carboxyamino-1-(5-phospho-D-ribosyl)imidazole + ADP + phosphate + 2 H(+)
- GuaB, IMP dehydrogenase/GMP reductase (COG0516; EC 1.1.1.205): QT11_C0001G0062 (AJF62220.1, 481 aa)
  IMP + NAD(+) + H2O = XMP + NADH + H(+)
Not found in this genome: PurF (COG0034), PurD (COG0151), PurN (COG0299), PurT (COG0027), PurU (COG0788), PurL1 (COG0046), PurL2 (COG0047), PurS (COG1828), PurM (COG0150), PurE (COG0041), PurC (COG0152), PurB (COG0015), PurH (COG0138), PurP (COG1759), PurO (COG3363), PurA (COG0104), GuaA1 (COG0518), GuaA2 (COG0519)
